IRAK1 recruits IKK complex

Organism: Rattus norvegicus
Source: Reactome R-RNO-937039; GO: positive regulation of canonical NF-kappaB signal transduction (GO:0043123)

Inferred computationally, by protein orthology, from the curated human pathway; names of forms and residue numbers follow that pathway's proteins.

Part of: MyD88 cascade initiated on plasma membrane; MyD88:MAL(TIRAP) cascade initiated on plasma membrane

PMID: 15767370, 15695821, 12856330, 18276832, 14625308, 18347055, 14661019, 16477006

Steps in order:

Reaction 1: Pellino binds hp-IRAK1:TRAF6
TRAF6:hp-IRAK1 [plasma membrane] + p-Pellino-1,2,(3) [cytosol] => TRAF6:hp-IRAK1:Pellino [plasma membrane]
Where:
  TRAF6:hp-IRAK1 = complex of TRAF6, p-2S,S376,T,T209,T387-IRAK1 (Irak1)
  p-2S,S376,T,T209,T387-IRAK1 (Irak1): with O-phospho-L-threonine at 387, O-phospho-L-serine at 376, O-phospho-L-threonine at 209, 2 x O-phospho-L-serine, O-phospho-L-threonine
  p-Pellino-1,2,(3) = any of p-PELI1 homologue B2RYE1, phospho-Peli2, p-PELI3 homologue B1WBX1
  p-PELI1 homologue B2RYE1: with phosphorylated residue
  phospho-Peli2: with phosphorylated residue
  p-PELI3 homologue B1WBX1: with phosphorylated residue
  TRAF6:hp-IRAK1:Pellino = complex of TRAF6:hp-IRAK1, p-Pellino-1,2,(3)
PMID: 15917247, 19022706, 12496252, 17675297, 17997719, 12860405, 16884718, 18326498
Leads to: step 2

Reaction 2: IRAK1 phosphorylates Pellino
ATP [cytosol] + TRAF6:hp-IRAK1:Pellino [plasma membrane] => TRAF6:hp-IRAK1:Pellino [plasma membrane] + ADP [cytosol]
Enzyme or catalyst: TRAF6:hp-IRAK1:Pellino [plasma membrane], protein kinase activity (active unit: p-2S,S376,T,T209,T387-IRAK1 (Irak1))
PMID: 17675297, 17997719, 19264966
Leads to: step 3

Reaction 3: Pellino ubiquitinates hp-IRAK1
2 K63polyUb [cytosol] + UBE2N:UBE2V1 [cytosol] + TRAF6:hp-IRAK1:Pellino [plasma membrane] => K63-linked polyUb p-IRAK1:TRAF6 [cytosol] + UBE2N:UBE2V1 [cytosol] + p-Pellino-1,2,(3) [cytosol]
Enzyme or catalyst: TRAF6:hp-IRAK1:Pellino [plasma membrane], ubiquitin-ubiquitin ligase activity (active unit: p-Pellino-1,2,(3))
Where:
  UBE2N:UBE2V1 = complex of A0A8I6AT35, UBE2N
  K63-linked polyUb p-IRAK1:TRAF6 = complex of TRAF6, phospho-K63polyUb-hp-IRAK1 (Irak1) {O-phospho-L-threonine at 209, O-phospho-L-serine at 376, O-phospho-L-threonine at 387, O-phospho-L-threonine, 2 x O-phospho-L-serine, ubiquitinylated lysine at 134, ubiquitinylated lysine at 160}
PMID: 19022706, 18180283, 17675297, 18724939, 17997719, 18347055, 18326498, 16884718
Leads to: step 4

Reaction 4: NEMO subunit of IKK complex binds to activated IRAK1
K63-linked polyUb p-IRAK1:TRAF6 + CHUK:IKBKB:IKBKG => TRAF6:K63-linked polyUb p-IRAK1:IKK complex
Takes place in: cytosol
Where:
  CHUK:IKBKB:IKBKG = complex of IKBKB, CHUK, IKBKG
  TRAF6:K63-linked polyUb p-IRAK1:IKK complex = complex of K63-linked polyUb p-IRAK1:TRAF6, CHUK:IKBKB:IKBKG
PMID: 18180283, 19022706, 16547522, 16603398, 18347055

Participating genes (10): A0A8I6AT35, B1WBX1, B2RYE1, Chuk, Ikbkb, Ikbkg, Irak1, Peli2, Traf6, Ube2n